One subsystem of phaeogem Pylaiella littoralis, a genome-scale metabolic model of Pylaiella littoralis: 4 reactions and 7 genes.

- NAD+ + D-mannitol -> keto-D-fructose + NADH + H+ in the cytosol. D-Mannitol:NAD+ 2-oxidoreductase, encoded by (P_littoralis_Contig383_42_1) or (P_littoralis_Contig43_156_1).
- keto-D-fructose -> β-D-fructofuranose in the cytosol. RXN-14515, no gene assigned.
- β-D-fructofuranose + ATP -> H+ + β-D-fructofuranose 6-phosphate + ADP in the cytosol. ATP:D-fructose 6-phosphotransferase, encoded by (P_littoralis_Contig57_54_1) or (P_littoralis_Contig30_113_1) or (P_littoralis_Contig46_38_1) or (P_littoralis_Contig21_196_1).
- D-mannitol 1-phosphate + NAD+ <-> H+ + β-D-fructofuranose 6-phosphate + NADH in the cytosol. D-Mannitol-1-phosphate:NAD+ 5-oxidoreductase, encoded by P_littoralis_Contig233_33_3.

Genes: P_littoralis_Contig57_54_1, P_littoralis_Contig30_113_1, P_littoralis_Contig46_38_1, P_littoralis_Contig21_196_1, P_littoralis_Contig383_42_1, P_littoralis_Contig43_156_1, P_littoralis_Contig233_33_3

Subsystem: mannitol cycle